EMBL GEMs Flavobacterium daejeonense DSM 17708: Murein Biosynthesis
Organism: Flavobacterium daejeonense DSM 17708
9 reactions and 5 genes.
The model file names no subsystems; reactions are grouped by the subsystem or pathway that their identifiers have in BiGG, VMH, KEGG or MetaCyc, so a group may be only a fragment of its pathway.

- H2O + Two linked disacharide pentapeptide and tripeptide murein units (uncrosslinked, middle of chain) -> D-Alanine + Two linked disacharide tetrapeptide and tripeptide murein units (uncrosslinked, middle of chain) in the periplasm. Murein D,D-carboxypeptidase (murein5p3p) (periplasm) (EC 3.4.16.4), no gene assigned.
- 2 Undecaprenyl-diphospho-N-acetylmuramoyl-(N-acetylglucosamine)-L-ala-D-glu-meso-2,6-diaminopimeloyl-D-ala-D-ala [cytosol] -> 2 H+ [cytosol] + 2 Undecaprenyl diphosphate [cytosol] + Two linked disacharide pentapeptide murein units (uncrosslinked, middle of chain) [periplasm]. Murein polymerizing transglycosylase, encoded by WP_026712328.1 or WP_026714717.1 or WP_026715374.1.
- Two linked disacharide pentapeptide murein units (uncrosslinked, middle of chain) -> D-Alanine + Two disacharide linked murein units, pentapeptide crosslinked tetrapeptide (A2pm->D-ala) (middle of chain) in the periplasm. Murein crosslinking transpeptidase 1A:(A2pm->D-ala) (periplasm), encoded by WP_026712798.1.
- H2O + Two disacharide linked murein units, pentapeptide crosslinked tetrapeptide (A2pm->D-ala) (middle of chain) -> D-Alanine + Two disacharide linked murein units, tetrapeptide corsslinked tetrapeptide (A2pm->D-ala) (middle of chain) in the periplasm. Murein D,D-carboxypeptidase (murein5px4p) (periplasm) (EC 3.4.16.4), no gene assigned.
- Two linked disacharide pentapeptide murein units (uncrosslinked, middle of chain) -> D-Alanyl-D-alanine + Two disacharide linked murein units, pentapeptide corsslinked tripeptide (A2pm->A2pm) (middle of chain) in the periplasm. Murein crosslinking transpeptidase 1B:(A2pm->A2pm) (periplasm), encoded by WP_026712798.1.
- H2O + Two disacharide linked murein units, pentapeptide corsslinked tripeptide (A2pm->A2pm) (middle of chain) -> D-Alanyl-D-alanine + Two disacharide linked murein units, tripeptide crosslinked tripeptide (A2pm->A2pm) (middle of chain) in the periplasm. Murein L,D-carboxypeptidase (murein5px3p) (periplasm) (EC 3.4.17.13), no gene assigned.
- Undecaprenyl-diphospho-N-acetylmuramoyl-(N-acetylglucosamine)-L-ala-D-glu-meso-2,6-diaminopimeloyl-D-ala-D-ala [cytosol] + Two linked disacharide pentapeptide murein units (uncrosslinked, middle of chain) [periplasm] -> H+ [cytosol] + Undecaprenyl diphosphate [cytosol] + Three linked disacharide pentapeptide murein units (uncrosslinked, middle of chain) [periplasm]. Murein polymerizing transglycosylase 2 (three linked units), encoded by WP_026714306.1.
- Three linked disacharide pentapeptide murein units (uncrosslinked, middle of chain) -> 2 D-Alanine + Three disacharide linked murein units (pentapeptide crosslinked tetrapeptide (A2pm->D-ala) tetrapeptide corsslinked tetrapeptide (A2pm->D-ala)) (middle of chain) in the periplasm. Murein crosslinking transpeptidase 1A:(A2pm->D-ala) (periplasm), encoded by WP_026712798.1.
- H2O + Three disacharide linked murein units (pentapeptide crosslinked tetrapeptide (A2pm->D-ala) tetrapeptide corsslinked tetrapeptide (A2pm->D-ala)) (middle of chain) -> D-Alanine + Three disacharide linked murein units (tetrapeptide crosslinked tetrapeptide (A2pm->D-ala) & tetrapeptide corsslinked tetrapeptide (A2pm->D-ala)) (middle of chain) in the periplasm. Murein D,D-carboxypeptidase (murein5px4px4p) (periplasm) (EC 3.4.16.4), no gene assigned.

Genes: WP_026712798.1, WP_026712328.1, WP_026714717.1, WP_026715374.1, WP_026714306.1